Valine, leucine and isoleucine biosynthesis in unclassified Eggerthella (metagenomic species pangenome msp_0940)
Subsystem of Gut microbiome atlas model msp_0940, a genome-scale metabolic model of unclassified Eggerthella (metagenomic species pangenome msp_0940). It holds 13 reactions.
The model file names no subsystems; reactions are grouped by the subsystem or pathway that their identifiers have in BiGG, VMH, KEGG or MetaCyc, so a group may be only a fragment of its pathway.

1. rxn00735, EC 1.1.1.85
   NADH + CO2 + 2-Oxobutyrate <=> NAD + D-erythro-3-Methylmalate  (cytosol)

2. rxn02751
   H2O + Citraconate <=> D-erythro-3-Methylmalate  (cytosol)

3. L-Valine:pyruvate aminotransferase, EC 2.6.1.66
   Pyruvate + L-Valine <=> L-Alanine + 3-Methyl-2-oxobutanoate  (cytosol)

4. 3-Carboxy-3-hydroxy-4-methylpentanoate 3-methyl-2-oxobutanoate-lyase, EC 2.3.3.13, 4.1.3.12
   H2O + Acetyl-CoA + 3-Methyl-2-oxobutanoate => CoA + H+ + 2-Isopropylmalate  (cytosol)

5. 2-Isopropylmalate hydro-lyase, EC 4.2.1.33
   2-Isopropylmalate <=> H2O + 2-Isopropylmaleate  (cytosol)

6. 3-Isopropylmalate hydro-lyase, EC 4.2.1.33
   3-Isopropylmalate <=> H2O + 2-Isopropylmaleate  (cytosol)

7. (R)-2-Methylmalate hydro-lyase, EC 4.2.1.35
   D-Citramalate <=> H2O + Citraconate  (cytosol)

8. 3-Isopropylmalate:NAD+ oxidoreductase, EC 1.1.1.85
   NAD + 3-Isopropylmalate <=> NADH + H+ + 2-isopropyl-3-oxosuccinate  (cytosol)

9. (R)-2,3-Dihydroxy-3-methylbutanoate:NADP+ oxidoreductase, EC 1.1.1.86
   NADPH + H+ + 2-Oxo-3-hydroxyisovalerate => NADP + 2,3-Dihydroxy-isovalerate  (cytosol)

10. 2-aceto-2-hydroxybutanoate synthase, EC 4.1.3.18
   Pyruvate + H+ + 2-Oxobutyrate => CO2 + 2-Aceto-2-hydroxybutanoate  (cytosol)

11. (S)-2-Aceto-2-hydroxybutanoate:NADP+ oxidoreductase (isomerizing), EC 1.1.1.86, 5.4.99.3
   2-Aceto-2-hydroxybutanoate <=> (R)-3-Hydroxy-3-methyl-2-oxopentanoate  (cytosol)

12. (R)-2,3-Dihydroxy-3-methylpentanoate:NADP+ oxidoreductase, EC 1.1.1.86
   NADPH + H+ + (R)-3-Hydroxy-3-methyl-2-oxopentanoate => NADP + 2,3-Dihydroxy-3-methylvalerate  (cytosol)

13. (R)-2,3-Dihydroxy-3-methylpentanoate hydro-lyase, EC 4.2.1.9
   2,3-Dihydroxy-3-methylvalerate => H2O + 3MOP  (cytosol)